2741495.3 (emmamglass/ProbioticsAndWomensHealth): Chloroalkane and chloroalkene degradation
Organism: Sphingomonas hominis
6 reactions and 16 genes.
The model file names no subsystems; reactions are grouped by the subsystem or pathway that their identifiers have in BiGG, VMH, KEGG or MetaCyc, so a group may be only a fragment of its pathway.
Identifiers like geo:Geob_2455 are KEGG genes, often of other species, which seem to stand in for this genome's matching genes.

1. Reduced Ferredoxin:Acetylene Oxidoreductase (Atp-Hydrolysing) (rxn06926_c), EC 1.18.6.1
   Ethyne + H2O + ATP + H+ + Reducedferredoxin <-> Ethylene + ADP + Phosphate + Oxidizedferredoxin  (cytosol)
   Genes: geo:Geob_2455 or mka:MK1416 or mdv:C5Q96_04625

2. ethylene oxide hydrolase (rxn04074_c), EC 3.3.2.10
   1,2-Ethanediol -> Ethylene oxide + H2O  (cytosol)
   Genes: tbh:Tbon_07320

3. cis-3-Chloro-2-propene-1-ol:NAD+ oxidoreductase (rxn14089_c), EC 1.1.1.1
   cis-3-Chloro-2-propene-1-ol + NAD <-> cis-3-Chloroallyl aldehyde + NADH + H+  (cytosol)
   Genes: rpc:RPC_2974 or snj:A7E77_01325 or sphs:ETR14_23385 or sli:Slin_4200 or splk:AV944_14260 or bgd:bgla_1g27070 or sauo:BV401_09085 or rpb:RPB_1148 or xom:XOO1325

4. rxn06890 (rxn06890_c), EC 1.2.1.3
   H2O + cis-3-Chloroallyl aldehyde -> cis-3-Chloroacrylic acid + 3 H+  (cytosol)
   Genes: bxe:Bxe_A0172 or sphf:DM480_12270

5. 2-Chloroethanol:Cytochrome C Oxidoreductase (rxn03597_c), EC 1.1.2.8
   2-Chloroethanol + Pyrroloquinoline-quinone -> 2-Chloroethanal + PQQH2  (cytosol)
   Genes: pbas:SMSP2_00328

6. Chloroacetaldehyde:NAD+ oxidoreductase (rxn03598_c), EC 1.2.1.-, 1.2.1.3
   H2O + NAD + 2-Chloroethanal <-> Chloroacetic acid + NADH + 2 H+  (cytosol)
   Genes: bxe:Bxe_A0172 or sphf:DM480_12270